L484_012044 targets
Morus notabilis, PlantRegMap

Method: promoter scan with the factor's binding motif, no further support

Genes with the motif in their promoter (325):
E3, Homogentisate, L484_000229, L484_000302, L484_000337, L484_000438, L484_000500, L484_000843, L484_000912, L484_000925, L484_001074, L484_001075, L484_001157, L484_001300, L484_001325, L484_001378, L484_001395, L484_001492, L484_001871, L484_001909, L484_002168, L484_002199, L484_002325, L484_002331, L484_002431,
L484_002482, L484_002738, L484_002781, L484_002826, L484_002843, L484_002939, L484_003071, L484_003138, L484_003207, L484_003249, L484_003303, L484_003341, L484_003364, L484_003418, L484_003448, L484_003528, L484_003596, L484_003616, L484_003652, L484_003662, L484_003767, L484_003849, L484_004088, L484_004104, L484_004143,
L484_004154, L484_004280, L484_004464, L484_004580, L484_004631, L484_004689, L484_004837, L484_004860, L484_004962, L484_004966, L484_005025, L484_005072, L484_005129, L484_005156, L484_005328, L484_005421, L484_005422, L484_005513, L484_005570, L484_005618, L484_005689, L484_005692, L484_005725, L484_005770, L484_005808,
L484_005979, L484_006034, L484_006159, L484_006202, L484_006222, L484_006232, L484_006332, L484_006351, L484_006364, L484_006409, L484_006415, L484_006510, L484_006541, L484_006708, L484_006821, L484_006940, L484_007377, L484_007385, L484_007437, L484_007443, L484_007512, L484_007516, L484_007574, L484_007683, L484_007872,
L484_007940, L484_007950, L484_008063, L484_008148, L484_008185, L484_008198, L484_008358, L484_008601, L484_008741, L484_008833, L484_008876, L484_008916, L484_008958, L484_008994, L484_009044, L484_009046, L484_009333, L484_009374, L484_009446, L484_009623, L484_009713, L484_009787, L484_009859, L484_009881, L484_009954,
L484_010001, L484_010010, L484_010027, L484_010028, L484_010129, L484_010154, L484_010314, L484_010500, L484_010696, L484_010703, L484_010773, L484_010875, L484_011015, L484_011136, L484_011157, L484_011172, L484_011205, L484_011253, L484_011305, L484_011313, L484_011499, L484_011688, L484_011730, L484_011865, L484_011914,
L484_011921, L484_011991, L484_012009, L484_012013, L484_012061, L484_012170, L484_012186, L484_012225, L484_012324, L484_012394, L484_012593, L484_012611, L484_012656, L484_012736, L484_012905, L484_013111, L484_013492, L484_013500, L484_013719, L484_013763, L484_013839, L484_014067, L484_014081, L484_014127, L484_014266,
L484_014268, L484_014301, L484_014453, L484_014472, L484_014548, L484_014616, L484_014779, L484_014789, L484_014970, L484_014985, L484_015101, L484_015279, L484_015305, L484_015535, L484_015688, L484_015711, L484_015826, L484_015891, L484_016016, L484_016065, L484_016447, L484_016474, L484_016580, L484_016603, L484_016607,
L484_016623, L484_016703, L484_016779, L484_016882, L484_016995, L484_017057, L484_017161, L484_017368, L484_017444, L484_017525, L484_017696, L484_017746, L484_017819, L484_017888, L484_017899, L484_017948, L484_018010, L484_018188, L484_018398, L484_018467, L484_018561, L484_018563, L484_018735, L484_019054, L484_019127,
L484_019151, L484_019227, L484_019440, L484_019574, L484_019634, L484_019699, L484_019823, L484_019835, L484_019895, L484_019896, L484_020011, L484_020205, L484_020257, L484_020584, L484_020706, L484_020727, L484_020826, L484_020854, L484_020856, L484_021038, L484_021065, L484_021128, L484_021622, L484_021636, L484_021736,
L484_022265, L484_022266, L484_022299, L484_022404, L484_022504, L484_022531, L484_022617, L484_022623, L484_022675, L484_022781, L484_022797, L484_022908, L484_022994, L484_023057, L484_023209, L484_023291, L484_023298, L484_023431, L484_023456, L484_023489, L484_023534, L484_023617, L484_023668, L484_023805, L484_023823,
L484_023936, L484_024153, L484_024195, L484_024210, L484_024449, L484_024456, L484_024472, L484_024572, L484_024637, L484_024895, L484_025121, L484_025122, L484_025159, L484_025343, L484_025348, L484_025362, L484_025486, L484_025702, L484_025788, L484_025819, L484_025847, L484_025982, L484_026035, L484_026148, L484_026162,
L484_026468, L484_026482, L484_026574, L484_026703, L484_026777, L484_026807, L484_026860, L484_026909, L484_026918, L484_026946, L484_026961, L484_027057, L484_027119, L484_027168, L484_027217, L484_027227, L484_027341, L484_027522, L484_027555, L484_027615, L484_027712, L484_027774, L484_027806, L484_027846, L484_027924
